A KEGG organism pathway
Organism: Anoplopoma fimbria (sablefish) (Eukaryotes > Animals > Fishes > other Teleostei)
Projected from a reference pathway through KEGG orthologs, so not all of it need apply to this organism.

[Interactions and regulation (reference wiring, genes placed by orthology)]
The complex of wasf1 + abi2b + brk1 + nckap1/nckap1l + cyfip2/cyfip1 activates arpc5b group (arpc5b, arpc4, arpc3, arpc1a, arpc1b, actr2a, arpc2, 129116516 [ARPC5], 129106110 [ARPC4], zgc:86896, 129104634 [ACTR3], 129111696 [ACTR3], 129092117 [ACTR2], zgc:101810).
arpc5b group activates actb1 group (actb1, actb2, 129100639 [ACTB_G1], 129100647 [ACTB_G1]).
wnt16 group (wnt16, wnt4, wnt4b, wnt1, wnt2, wnt3, wnt3a, wnt5a, wnt5b, wnt6b, wnt7ab, wnt7aa, wnt7bb, wnt7ba, wnt8b, wnt10b, wnt10a, wnt11, wnt9a, wnt9b, 129099303 [WNT2], 129105346 [WNT2], 129089868 [WNT8], 129090529 [WNT8]) activates the complex of lrp5/lrp6 + fzd10 group (fzd10, fzd9b, fzd2, fzd5, fzd8a, fzd3a, fzd1, fzd4, 129088879 [FZD5_8], 129099846 [FZD3], 129104597 [FZD1_7], 129111988 [FZD1_7], 129109392 [FZD6]).
The complex of lrp5/lrp6 + fzd10 group activates dvl2 group (dvl2, 129088993 [DVL], 129099287 [DVL], 129113176 [DVL]).
dvl2 group inhibits the complex of gsk3ba + axin1/129095484 [AXIN1]/129095802 [AXIN2] + apc2/apc.
cdh2 group (cdh2, cdh4, cdh5, cdh10a, cdh11, cdh13, cdh15, cdh16, cdh17, cdh26.2, cdh26.1, cdh27, cdh23, cdh22, 129111926 [CDH2], 129099503 [CDH4], 129110573 [CDH7], 129110578 [CDH20], 129092024 [CDH1], 129107906 [CDH1]) dissociates from ctnnd1 group (ctnnd1, ctnnd2b, ctnnd2a, 129089635 [CTNND1]) and ctnnb1/129097025 [CTNNB1].
ctnnd1 group activates vav2/129095252 [VAV]/129113336 [VAV].
ctnnd1 group inhibits rhoab group (rhoab, rhoaa, 129099318 [RHOA], 129099319 [RHOA], 129105477 [RHOA], 129106029 [RHOA]).
vav2/129095252 [VAV]/129113336 [VAV] activates cdc42 group (cdc42, cdc42l, 129096930 [CDC42], 129100362 [CDC42]) and rac2 group (rac2, rac3b, 129090904 [RAC1], 129099081 [RAC1]).
rhoab group activates rock1/rock2a/129106890 [ROCK2].
rock1/rock2a/129106890 [ROCK2] indirectly activates ikbkb group (ikbkb, ikbkg, 129091327 [IKBKA], 129092009 [IKBKA]).
ikbkb group activates nfkbiab/129107007 [NFKBIA] by phosphorylation.
nfkbiab/129107007 [NFKBIA] dissociates from the complex of nfkb1 + rela.
ctnnb1/129097025 [CTNNB1] indirectly activates ctnnb1/129097025 [CTNNB1].
ctnnb1/129097025 [CTNNB1] dissociates from ctnna1/ctnna2.
ctnnb1/129097025 [CTNNB1] activates the complex of lef1 group (lef1, tcf7, tcf7l2, tcf7l1b, 129102375 [TCF7L1]) + ep300a group (ep300a, crebbpa, crebbpb, ep300b).
ctnna1/ctnna2 inhibits ikbkb group.
gsk3ba inhibits ctnnb1/129097025 [CTNNB1] by phosphorylation.
129090508 [PCDHGC] inhibits ptk2bb/129111585 [PTK2B] and ptk2aa/129109785 [PTK2].
ptk2bb/129111585 [PTK2B] inhibits rac2 group.
ptk2bb/129111585 [PTK2B] inhibits gsk3ba by phosphorylation.
rac2 group activates wasf1.
129090508 [PCDHGC] indirectly activates axin1/129095484 [AXIN1]/129095802 [AXIN2].
axin1/129095484 [AXIN1]/129095802 [AXIN2] activates the complex of gsk3ba + apc2/apc + csnk1a1.
129090508 [PCDHGC] inhibits ctnnb1/129097025 [CTNNB1].
ppp1r1b/129091850 [PPP1R1B] inhibits ppp1caa group (ppp1caa, ppp1cc, 129090950 [PPP1C], 129093233 [PPP1C], 129102995 [PPP1C], 129106905 [PPP1C]).
cdh2 group binds ctnnb1/129097025 [CTNNB1], jupa/129097888 [JUP] and ctnnd1 group.
cdh2 group activates egfra/erbb2/129110777 [EGFR], fgfr1a/fgfr1b, met, flt4/kdr, igf1ra/129108015 [IGF1R] and pdgfra/pdgfrb/129113389 [PDGFRB].
ctnnd1 group activates arhgap35a/arhgap35b.
arhgap35a/arhgap35b inhibits rhoab group.
jupa/129097888 [JUP] binds ctnna1/ctnna2.
ctnna1/ctnna2 binds ajuba/wtip/limd1a, actb1 group and fmn1 group (fmn1, afdna, lima1a, tjp1b, tjp1a, actn4, actn1, 129103710 [FMN1], 129103697 [AF6], 129105605 [LIMA1], 129091047 [VCL], 129092286 [VCL]).
ctnna1/ctnna2 activates the complex of wwc1 + nf2a/nf2b.
ajuba/wtip/limd1a indirectly activates the complex of tead3a group (tead3a, tead1b, tead3b, tead1a, 129107988 [TEAD]) + yap1/129113852 [YAP1].
ajuba/wtip/limd1a inhibits the complex of lats2/lats1 + mob1a/129102026 [MOB1].
The complex of lats2/lats1 + mob1a/129102026 [MOB1] inhibits the complex of tead3a group + yap1/129113852 [YAP1] by phosphorylation.
fmn1 group binds actb1 group.
ctnnb1/129097025 [CTNNB1] binds ctnna1/ctnna2.
wwc1 activates the complex of lats2/lats1 + mob1a/129102026 [MOB1].
nf2a/nf2b activates the complex of sav1 + stk3.
The complex of sav1 + stk3 activates lats2/lats1 by phosphorylation.
pcdh11 group (pcdh11, pcdh20l, pcdh7b, pcdh7a, pcdh20, pcdh1a, 129090604 [PCDHD1], 129106361 [PCDHD1]) inhibits ppp1caa group and ctnnb1/129097025 [CTNNB1].
pcdh19 group (pcdh19, pcdh18b, pcdh10b, pcdh12, pcdh18a, pcdh10a, pcdh17, pcdh8.2, pcdh8.1, 129088863 [PCDH12_17_18], si:ch73-233f7.1, 129104804 [PCDH12_17_18], 129113489 [PCDH12_17_18]) indirectly activates the complex of gsk3ba + apc2/apc + csnk1a1.
pcdh19 group activates taok2b group (taok2b, taok1a, taok3a, taok3b, taok1b, 129098112 [TAO]).
pcdh19 group binds cdh2/cdh11/129111926 [CDH2].
mapk13 group (mapk13, mapk14a, mapk14b, mapk12a, mapk12b, mapk11, zgc:171775) activates the complex of cdh2/129111926 [CDH2] + pcdh19 group + taok2b group.
egfra/erbb2/129110777 [EGFR] indirectly activates rras group (rras, rras2, mrasa, kras, 129108847 [HRAS], zgc:55558).
rras group activates raf1a.
raf1a activates map2k1/map2k2a/map2k2b by phosphorylation.
map2k1/map2k2a/map2k2b activates mapk3/mapk1 by phosphorylation.
pcdh19 group binds cdh2/129111926 [CDH2] and the complex of wasf1 + abi2b + brk1 + nckap1/nckap1l + cyfip2/cyfip1.
The complex of wasf1 + abi2b + brk1 + nckap1/nckap1l + cyfip2/cyfip1 activates arpc5b group.
actb1 group indirectly activates cdh2/129111926 [CDH2] and gabra4 group (gabra4, gabra6a, gabra5, gabra1, gabra6b, gabra3, gabrb2a, gabrb3, gabrb1, gabrd, gabrg2, gabrp, gabrzb, gabrb4, 129106785 [GABRR], 129089644 [GABRA], 129111980 [GABRA], 129111979 [GABRB], 129113498 [GABRB], 129094383 [GABRG], 129111603 [GABRG]).
pcdh19 group binds gabra4 group.
erbin inhibits shoc2.
shoc2 activates rras group.
pkp1a/pkp1b inhibits the complex of ywhaba group (ywhaba, ywhae1, ywhag2, ywhag1, 129097146 [YWHAB_Q_Z], 129100427 [YWHAB_Q_Z], 129103253 [YWHAB_Q_Z], 129109096 [YWHAB_Q_Z], 129113199 [YWHAE]) + yap1/129113852 [YAP1].
pkp2 indirectly activates yap1/129113852 [YAP1].
129092135 [PCDH15] binds cdh23.
cdh23 binds ush1c/ush1ga/129091634 [USH1G].
ush1c/ush1ga/129091634 [USH1G] binds myo1d group (myo1d, myo1f, myo1g, myo1ha, myo1hb, myo1ea, myo1b, myo1eb, myo1ca, myo7aa, myo7ab, 129092126 [MYO1]).
cdh23 binds 129092135 [PCDH15].
129092135 [PCDH15] binds the complex of lhfpl4b group (lhfpl4b, lhfpl5b, lhfpl2a, lhfpl4a, lhfpl5a, 129094712 [LHFPL], 129100296 [LHFPL], 129101487 [LHFPL], 129107972 [LHFPL], 129112833 [LHFPL]) + tmie + tmc5 group (tmc5, tmc6b, tmc8, tmc6a, tmc1, tmc2b, tmc2a, tmc4, 129098931 [TMC]) + cib2/129104931 [CIB2].
wnt16 group activates the complex of lrp5/lrp6 + fzd10 group.
The complex of lrp5/lrp6 + fzd10 group indirectly activates ctnnb1/129097025 [CTNNB1].
ctnnb1/129097025 [CTNNB1] activates the complex of lef1 group + ep300a group.
The complex of dsg2.1/129113827 [DSG2] + dsc2l binds the complex of pkp1a group (pkp1a, pkp1b, pkp2, 129114846 [PKP3]) + 129111946 [DSP] + jupa/129097888 [JUP].
The complex of dsg2.1/129113827 [DSG2] + dsc2l indirectly activates gja1b and scn3b group (scn3b, scn1bb, scn1ba, scn2b, scn4ba, scn4bb, si:ch211-225p5.8, 129088827 [SCN5A], 129111068 [SCN5A]).
The complex of pkp1a group + 129111946 [DSP] + jupa/129097888 [JUP] binds krt94 group (krt94, krt98, krt18a.1, krt1-c5, desma, desmb, vimr2, 129095248 [KRT1], 129095629 [KRT1], 129095772 [KRT1], 129096067 [KRT1], 129096272 [KRT1], 129096428 [KRT1], 129096438 [KRT1], 129096467 [KRT1], 129098025 [KRT1], 129098026 [KRT1], 129098028 [KRT1], 129098031 [KRT1], 129098033 [KRT1], 129098034 [KRT1], 129098038 [KRT1], 129098047 [KRT1], 129098204 [KRT1], 129099411 [KRT1], si:ch211-243g18.2, 129105527 [KRT1], 129111938 [KRT1], 129099242 [KRT2], 129099261 [KRT2], 129099269 [KRT2], 129099362 [KRT2], si:dkey-222n6.2, 129105166 [KRT2], 129105225 [KRT2], 129105295 [KRT2], 129105300 [KRT2], 129105310 [KRT2], 129105313 [KRT2], 129106437 [KRT2], 129111939 [KRT2], 129116194 [KRT2], 129116422 [KRT2], 129116444 [KRT2], 129116651 [KRT2], 129110820 [VIM]).
jupa/129097888 [JUP] inhibits ctnnb1/129097025 [CTNNB1].
dchs2/dchs1b/129093794 [DCHS1_2] binds 129090483 [FAT4].
129090483 [FAT4] binds amotl2a/amotl2b, the complex of 129093093 [MPDZ]/si:dkey-92j12.5 + pals1a/pals1b and rerea/rereb.
celsr3/celsr2/celsr1a binds the complex of celsr3/celsr2/celsr1a + 129111722 [VANGL].
fat2 group (fat2, fat3a, fat1a, 129113882 [FAT1_3]) binds rerea/rereb, abi2b group (abi2b, nckap1, nckap1l, cyfip2, cyfip1, brk1, wasf1) and evla group (evla, evlb, enah, vaspb).
129111722 [VANGL] activates prickle3 group (prickle3, prickle2b, prickle1a, prickle1b, 129100241 [PRICKLE]).
wnt5a/wnt5b/wnt11 activates the complex of celsr3/celsr2/celsr1a + fzd10 group.
The complex of celsr3/celsr2/celsr1a + fzd10 group activates the complex of dvl2 group + ankrd6a/ankrd6b.
The complex of dvl2 group + ankrd6a/ankrd6b activates daam2/129103313 [DAAM]/129107193 [DAAM].
The complex of dvl2 group + ankrd6a/ankrd6b indirectly activates rac2 group.
daam2/129103313 [DAAM]/129107193 [DAAM] dissociates from rhoab group.
rhoab group indirectly activates mapk9 group (mapk9, mapk8b, mapk8a, mapk10).
rac2 group indirectly activates mapk9 group.

[Genes]
129099303: protein Wnt-2b-A [K00182]
129105346: protein Wnt-2b-A-like [K00182]
wnt2 (129107752): LOW QUALITY PROTEIN: protein Wnt-2 [K00182]
wnt3 (129091128): proto-oncogene Wnt-3 isoform X1 [K00312]
wnt3a (129113399): LOW QUALITY PROTEIN: protein Wnt-3a [K00312]
wnt4 (129106481): protein Wnt-4a [K00408]
wnt4b (129109554): wingless-type MMTV integration site family, member 4b [K00408]
wnt5a (129099238): protein Wnt-5a [K00444]
wnt5b (129112778): protein Wnt-5b isoform X1 [K00444]
wnt6b (129104659): protein Wnt-6 [K00445]
wnt7ab (129099678): protein Wnt-7a [K00572]
wnt7aa (129105529): wingless-type MMTV integration site family, member 7Aa [K00572]
wnt7bb (129107732): protein Wnt-7b isoform X1 [K00572]
wnt7ba (129112243): protein Wnt-7b [K00572]
129089868: LOW QUALITY PROTEIN: protein Wnt-8a-like [K00714]
129090529: protein Wnt-8a-like [K00714]
wnt8b (129092397): protein Wnt-8b [K00714]
wnt9a (129089174): protein Wnt-9a [K01064]
wnt9b (129099000): protein Wnt-9b [K01064]
wnt10b (129099405): protein Wnt-10b [K01357]
wnt10a (129104254): protein Wnt-10a [K01357]
wnt11 (129113678): protein Wnt-11 [K01384]
wnt16 (129112802): protein Wnt-16 [K01558]
apc2 (129094410): adenomatosis polyposis coli protein [K02085]
apc (129102051): adenomatosis polyposis coli protein [K02085]
129097025: catenin beta-1-like [K02105]
ctnnb1 (129110275): catenin beta-1 isoform X1 [K02105]
129095484: axin 1 [K02157]
axin1 (129098717): axin 1 [K02157]
fzd2 (129098138): frizzled-2 [K02235]
129099846: frizzled-3-like isoform X1 [K02329]
fzd3a (129106976): LOW QUALITY PROTEIN: frizzled-3a [K02329]
129088993: segment polarity protein dishevelled homolog DVL-3 [K02353]
dvl2 (129093127): segment polarity protein dishevelled homolog DVL-2 [K02353]
129099287: segment polarity protein dishevelled homolog DVL-1-like isoform X1 [K02353]
129113176: segment polarity protein dishevelled homolog DVL-3-like [K02353]
fzd4 (129103244): frizzled-4 [K02354]
129088879: frizzled-8-like [K02375]
fzd5 (129104338): frizzled-5 [K02375]
fzd8a (129110589): frizzled-8a [K02375]
129109392: frizzled-6-like [K02376]
129104597: frizzled-7-A-like [K02432]
fzd1 (129110219): frizzled-1 [K02432]
129111988: frizzled-7-like [K02432]
nfkb1 (129089970): nuclear factor NF-kappa-B p105 subunit [K02580]
tcf7 (129113131): transcription factor 7 [K02620]
129108847: GTPase HRas [K02833]
fzd10 (129101425): frizzled-10 [K02842]
fzd9b (129109439): frizzled-9b [K02842]
lrp5 (129107720): LOW QUALITY PROTEIN: low-density lipoprotein receptor-related protein 5 [K03068]
lrp6 (129112703): LOW QUALITY PROTEIN: low-density lipoprotein receptor-related protein 6 [K03068]
gsk3ba (129104375): glycogen synthase kinase-3 beta isoform X1 [K03083; EC 2.7.11.26]
wnt1 (129099406): protein Wnt-1 [K03209]
129110777: LOW QUALITY PROTEIN: melanoma receptor tyrosine-protein kinase-like [K04361; EC 2.7.10.1]
egfra (129111957): epidermal growth factor receptor [K04361; EC 2.7.10.1]
fgfr1a (129101786): fibroblast growth factor receptor 1-A isoform X1 [K04362; EC 2.7.10.1]
fgfr1b (129102869): fibroblast growth factor receptor 1b isoform X1 [K04362; EC 2.7.10.1]
pdgfra (129094441): platelet-derived growth factor receptor alpha [K04363; EC 2.7.10.1]
raf1a (129099416): raf-1 proto-oncogene, serine/threonine kinase a isoform X1 [K04366; EC 2.7.11.1]
map2k1 (129108367): dual specificity mitogen-activated protein kinase kinase 1 [K04368; EC 2.7.12.2]
map2k2a (129094155): dual specificity mitogen-activated protein kinase kinase 2a [K04369; EC 2.7.12.2]
map2k2b (129112227): dual specificity mitogen-activated protein kinase kinase 2b [K04369; EC 2.7.12.2]
mapk3 (129097938): mitogen-activated protein kinase 3 [K04371; EC 2.7.11.24]
mapk1 (129100791): mitogen-activated protein kinase 1 [K04371; EC 2.7.11.24]
129095802: axin-2-like [K04385]
129090904: ras-related C3 botulinum toxin substrate 1-like [K04392]
129099081: ras-related C3 botulinum toxin substrate 1-like [K04392]
129096930: cell division control protein 42 homolog [K04393]
129100362: cell division control protein 42 homolog isoform X1 [K04393]
cdc42 (129105173): cell division control protein 42 homolog [K04393]
cdc42l (129109580): cell division cycle 42, like [K04393]
stk3 (129097170): serine\/threonine-protein kinase 3 isoform X1 [K04412]
taok2b (129091002): LOW QUALITY PROTEIN: serine/threonine-protein kinase TAO2 [K04429; EC 2.7.11.1]
taok1a (129096372): serine/threonine-protein kinase TAO1 [K04429; EC 2.7.11.1]
129098112: LOW QUALITY PROTEIN: serine/threonine-protein kinase TAO2-like [K04429; EC 2.7.11.1]
taok3a (129100840): serine/threonine-protein kinase TAO3 [K04429; EC 2.7.11.1]
taok3b (129102294): serine/threonine-protein kinase TAO3 [K04429; EC 2.7.11.1]
taok1b (129113143): serine/threonine-protein kinase TAO1 [K04429; EC 2.7.11.1]
mapk9 (129089642): mitogen-activated protein kinase 9 isoform X1 [K04440; EC 2.7.11.24]
mapk8b (129091736): LOW QUALITY PROTEIN: mitogen-activated protein kinase 8 [K04440; EC 2.7.11.24]
mapk8a (129092535): mitogen-activated protein kinase 8 isoform X1 [K04440; EC 2.7.11.24]
mapk10 (129102708): mitogen-activated protein kinase 10 isoform X1 [K04440; EC 2.7.11.24]
mapk13 (129099271): mitogen-activated protein kinase 13 [K04441; EC 2.7.11.24]
zgc:171775 (129099334): STKc_p38 domain-containing protein [K04441; EC 2.7.11.24]
mapk14a (129099803): mitogen-activated protein kinase 14A isoform X1 [K04441; EC 2.7.11.24]
mapk14b (129105168): mitogen-activated protein kinase 14B isoform X1 [K04441; EC 2.7.11.24]
mapk12a (129108921): mitogen-activated protein kinase 12 [K04441; EC 2.7.11.24]
mapk12b (129112242): mitogen-activated protein kinase 12b [K04441; EC 2.7.11.24]
mapk11 (129112696): mitogen-activated protein kinase 11 isoform X1 [K04441; EC 2.7.11.24]
129091327: inhibitor of nuclear factor kappa-B kinase subunit alpha-like isoform X1 [K04467; EC 2.7.11.10]
129092009: inhibitor of nuclear factor kappa-B kinase subunit alpha-like isoform X1 [K04467; EC 2.7.11.10]
tcf7l1b (129100781): transcription factor 7-like 1-B isoform X1 [K04490]
129102375: transcription factor 7-like 1-B [K04490]
tcf7l2 (129091849): transcription factor 7-like 2 isoform X1 [K04491]
lef1 (129095654): lymphoid enhancer-binding factor 1 isoform X1 [K04492]
ep300a (129090942): histone acetyltransferase p300 isoform X1 [K04498; EC 2.3.1.48]
crebbpa (129096534): LOW QUALITY PROTEIN: CREB-binding protein [K04498; EC 2.3.1.48]
crebbpb (129097855): LOW QUALITY PROTEIN: CREB binding protein b [K04498; EC 2.3.1.48]
ep300b (129099153): LOW QUALITY PROTEIN: histone acetyltransferase p300 [K04498; EC 2.3.1.48]
psen1 (129103383): presenilin 1 [K04505; EC 3.4.23.-]
129111722: vang-like protein 1 isoform X1 [K04510]
prickle3 (129099919): prickle [K04511]
129100241: prickle [K04511]
prickle2b (129105248): prickle [K04511]
prickle1a (129108304): prickle [K04511]
prickle1b (129112471): prickle [K04511]
daam2 (129103116): disheveled-associated activator of morphogenesis 2 isoform X1 [K04512]
129103313: LOW QUALITY PROTEIN: disheveled-associated activator of morphogenesis 1-like [K04512]
129107193: disheveled-associated activator of morphogenesis 1-like isoform X1 [K04512]
129099318: LOW QUALITY PROTEIN: rho-related GTP-binding protein RhoA-D-like [K04513]
129099319: rho-related GTP-binding protein RhoA-C-like [K04513]
rhoab (129100387): rho-related GTP-binding protein RhoA-B [K04513]
rhoaa (129100403): rho-related GTP-binding protein RhoA-A [K04513]
129105477: rho-related GTP-binding protein RhoA-B [K04513]
129106029: rho-related GTP-binding protein RhoA-D-like [K04513]
rock1 (129113525): rho-associated protein kinase 1 isoform X1 [K04514; EC 2.7.11.39]
psen2 (129114751): presenilin 2 [K04522; EC 3.4.23.-]
celsr1a (129112466): cadherin EGF LAG seven-pass G-type receptor 1 [K04600]
celsr2 (129105448): cadherin EGF LAG seven-pass G-type receptor 2 [K04601]
celsr3 (129099379): cadherin EGF LAG seven-pass G-type receptor 3 [K04602]
nfkbiab (129103149): nuclear factor of kappa light polypeptide gene enhancer in B-cells inhibitor, alpha b [K04734]
129107007: NF-kappa-B inhibitor alpha-like [K04734]
rela (129093238): transcription factor p65 isoform X1 [K04735]
129088827: sodium channel protein type 4 subunit alpha B-like [K04838]
129111068: sodium channel protein type 4 subunit alpha-like [K04838]
scn1bb (129097080): sodium channel, voltage-gated, type I, beta b [K04845]
scn1ba (129109613): sodium channel, voltage-gated, type I, beta a [K04845]
si:ch211-225p5.8 (129110081): sodium channel subunit beta-1 [K04845]
scn2b (129096331): voltage-gated sodium channel type II beta [K04846]
scn3b (129095475): voltage-gated sodium channel type III beta [K04847]
scn4ba (129095700): sodium channel, voltage-gated, type IV, beta a [K04848]
scn4bb (129114043): sodium channel, voltage-gated, type IV, beta b [K04848]
erbb2 (129090945): LOW QUALITY PROTEIN: receptor tyrosine-protein kinase erbB-2 [K05083; EC 2.7.10.1]
igf1ra (129107750): insulin-like growth factor 1a receptor [K05087; EC 2.7.10.1]
129108015: insulin-like growth factor 1 receptor [K05087; EC 2.7.10.1]
pdgfrb (129090064): platelet-derived growth factor receptor beta isoform X1 [K05089; EC 2.7.10.1]
129113389: platelet-derived growth factor receptor beta-like isoform X1 [K05089; EC 2.7.10.1]
flt4 (129089669): vascular endothelial growth factor receptor 3 [K05097; EC 2.7.10.1]
kdr (129094563): vascular endothelial growth factor receptor 2 isoform X1 [K05098; EC 2.7.10.1]
met (129108330): hepatocyte growth factor receptor isoform X1 [K05099; EC 2.7.10.1]
ryk (129094421): tyrosine-protein kinase RYK isoform X1 [K05128; EC 2.7.10.1]
gabra4 (129089637): gamma-aminobutyric acid receptor subunit alpha [K05175]
129089644: gamma-aminobutyric acid receptor subunit alpha [K05175]
gabra6a (129090540): gamma-aminobutyric acid receptor subunit alpha [K05175]
gabra5 (129095021): gamma-aminobutyric acid receptor subunit alpha [K05175]
129111980: gamma-aminobutyric acid receptor subunit alpha [K05175]
gabra1 (129113138): gamma-aminobutyric acid receptor subunit alpha [K05175]
gabra6b (129113318): gamma-aminobutyric acid receptor subunit alpha [K05175]
gabra3 (129113941): gamma-aminobutyric acid receptor subunit alpha [K05175]
gabrb2a (129090009): gamma-aminobutyric acid receptor subunit beta [K05181]
gabrb3 (129095022): gamma-aminobutyric acid receptor subunit beta [K05181]
gabrb1 (129103079): gamma-aminobutyric acid receptor subunit beta [K05181]
129111979: gamma-aminobutyric acid receptor subunit beta [K05181]
129113498: gamma-aminobutyric acid receptor subunit beta [K05181]
gabrd (129099845): gamma-aminobutyric acid receptor subunit delta [K05184]
129094383: gamma-aminobutyric acid receptor subunit gamma-3 [K05186]
129111603: gamma-aminobutyric acid receptor subunit gamma-3-like [K05186]
gabrg2 (129113165): gamma-aminobutyric acid receptor subunit gamma-2 isoform X1 [K05186]
gabrp (129090232): gamma-aminobutyric acid receptor subunit pi [K05189]
gabrzb (129092784): gamma-aminobutyric acid receptor subunit pi [K05189]
129106785: gamma-aminobutyric acid receptor subunit rho-2-like [K05190]
gabrb4 (129113387): gamma-aminobutyric acid receptor subunit theta [K05192]
rerea (129099617): LOW QUALITY PROTEIN: arginine-glutamic acid dipeptide repeats protein [K05628]
rereb (129106027): LOW QUALITY PROTEIN: arginine-glutamic acid dipeptide repeats protein [K05628]
129092024: cadherin 1, type 1, E-cadherin [K05689]
129107906: cadherin 1, type 1, E-cadherin [K05689]
129089635: catenin delta-1-like isoform X1 [K05690]
ctnnd1 (129095233): catenin delta-1 isoform X1 [K05690]
ctnna1 (129089743): catenin alpha-1 [K05691]
ctnna2 (129095296): catenin alpha-2 isoform X1 [K05691]
actb1 (129095232): actin, cytoplasmic 1 [K05692]
actb2 (129097901): actin, cytoplasmic 2 [K05692]
129100639: actin, cytoplasmic 1-like [K05692]
129100647: actin, cytoplasmic-like [K05692]
actn4 (129094695): alpha-actinin-4 isoform X1 [K05699]
actn1 (129103163): alpha-actinin-1 isoform X1 [K05699]
129091047: vinculin isoform X1 [K05700]
129092286: vinculin-like [K05700]
tjp1b (129107730): tight junction protein ZO-1 isoform X1 [K05701]
tjp1a (129108618): tight junction protein ZO-1 isoform X1 [K05701]
129103697: afadin [K05702]
afdna (129107485): LOW QUALITY PROTEIN: afadin [K05702]
ptk2aa (129097362): protein tyrosine kinase 2aa [K05725; EC 2.7.10.2]
129109785: focal adhesion kinase 1-like isoform X1 [K05725; EC 2.7.10.2]
129095252: proto-oncogene vav-like isoform X1 [K05730]
vav2 (129102306): guanine nucleotide exchange factor VAV2 isoform X1 [K05730]
129113336: guanine nucleotide exchange factor VAV3-like isoform X1 [K05730]
arhgap35a (129101825): LOW QUALITY PROTEIN: rho GTPase-activating protein 35 [K05732]
arhgap35b (129113583): LOW QUALITY PROTEIN: rho GTPase-activating protein 35 [K05732]
enah (129107229): enabled [K05746]
cyfip2 (129089829): LOW QUALITY PROTEIN: cytoplasmic FMR1-interacting protein 2 [K05749]
cyfip1 (129095142): cytoplasmic FMR1-interacting protein 1 homolog [K05749]
nckap1 (129092067): NCK-associated protein 1 [K05750]
nckap1l (129105376): NCK-associated protein 1 [K05750]
abi2b (129111973): abl interactor 2 [K05751]
brk1 (129105975): chromosome 3 open reading frame 10 [K05752]
wasf1 (129107217): LOW QUALITY PROTEIN: actin-binding protein WASF1 [K05753]
arpc5b (129094349): actin-related protein 2/3 complex subunit 5b [K05754]
129116516: actin-related protein 2/3 complex subunit 5-like [K05754]
arpc4 (129105428): actin-related protein 2/3 complex subunit 4 [K05755]
129106110: actin-related protein 2/3 complex subunit 4-like [K05755]
arpc3 (129102571): actin-related protein 2/3 complex subunit 3 [K05756]
arpc1a (129095530): actin-related protein 2/3 complex subunit 1A [K05757]
arpc1b (129095994): actin-related protein 2/3 complex subunit 1B [K05757]
zgc:86896 (129098928): actin-related protein 2/3 complex subunit 1A-A [K05757]
arpc2 (129111740): actin-related protein 2/3 complex subunit 2 [K05758]
ptk2bb (129107377): protein tyrosine kinase 2 beta, b isoform X1 [K05871; EC 2.7.10.2]
129111585: protein-tyrosine kinase 2-beta-like isoform X1 [K05871; EC 2.7.10.2]
pals1a (129103786): MAGUK p55 subfamily member 5 [K06091]
pals1b (129107131): MAGUK p55 subfamily member 5 [K06091]
129093093: multiple PDZ domain protein [K06095]
si:dkey-92j12.5 (129095481): multiple PDZ domain protein [K06095]
amotl2a (129094420): angiomotin like [K06104]
amotl2b (129113713): angiomotin like [K06104]
psenen (129110172): presenilin enhancer 2 [K06170]
ncstn (129113889): nicastrin [K06171]
aph1b (129099105): gamma-secretase subunit APH-1 [K06172]
129090950: serine/threonine-protein phosphatase alpha-2 isoform-like [K06269; EC 3.1.3.16]
129093233: serine/threonine-protein phosphatase PP1-beta catalytic subunit [K06269; EC 3.1.3.16]
ppp1caa (129097879): protein phosphatase 1, catalytic subunit, alpha isozyme a [K06269; EC 3.1.3.16]
ppp1cc (129100702): serine/threonine-protein phosphatase PP1-gamma catalytic subunit A [K06269; EC 3.1.3.16]
129102995: serine/threonine-protein phosphatase PP1-beta catalytic subunit-like [K06269; EC 3.1.3.16]
129106905: serine/threonine-protein phosphatase PP1-beta catalytic subunit-like [K06269; EC 3.1.3.16]
vaspb (129095729): vasodilator-stimulated phosphoprotein [K06274]
cdh5 (129092478): cadherin-5 [K06533]
ywhae1 (129100205): tyrosine 3-monooxygenase\/tryptophan 5-monooxygenase activation protein, epsilon polypeptide 1 [K06630]
129113199: 14-3-3 protein epsilon-like [K06630]
mob1a (129100816): MOB kinase activator 1 [K06685]
129102026: MOB kinase activator 1 [K06685]
si:ch1073-396h14.1 (129095060): disintegrin and metalloproteinase domain-containing protein 10 isoform X1 [K06704; EC 3.4.24.81]
adam10a (129102437): disintegrin and metalloproteinase domain-containing protein 10 [K06704; EC 3.4.24.81]
129108039: disintegrin and metalloproteinase domain-containing protein 10-like [K06704; EC 3.4.24.81]
cdh2 (129111550): LOW QUALITY PROTEIN: cadherin-2 [K06736]
129111926: cadherin 2, type 1, N-cadherin [K06736]
129099503: cadherin 4, type 1, R-cadherin [K06797]
cdh4 (129105445): cadherin-4 [K06797]
129110573: cadherin 7, type 2 [K06799]
cdh10a (129110439): cadherin 10, type 2, T2-cadherin [K06802]
cdh11 (129092156): cadherin 11, type 2, OB-cadherin [K06803]
129110578: cadherin 20, type 2 [K06807]
cdh13 (129107926): cadherin 13, H-cadherin [K06808]
cdh15 (129108051): cadherin-15 [K06809]
cdh16 (129106097): cadherin 16, KSP-cadherin [K06810]
cdh17 (129109448): cadherin 17, LI cadherin [K06811]
cdh22 (129105412): cadherin 22 [K06812]
cdh23 (129092753): cadherin 23 [K06813]
ikbkb (129101396): inhibitor of nuclear factor kappa-B kinase subunit beta [K07209; EC 2.7.11.10]
ikbkg (129100170): NF-kappa-B essential modulator isoform X1 [K07210]
gja1b (129106974): gap junction alpha-1 protein [K07372]
dsg2.1 (129089430): desmoglein 2 [K07597]
129113827: desmoglein 2 [K07597]
dsc2l (129114930): desmocollin 2-like protein [K07601]
129095248: keratin, type I cytoskeletal 19-like [K07604]
krt94 (129095337): keratin 94 isoform X1 [K07604]
129095629: keratin, type I cytoskeletal 13-like isoform X1 [K07604]
krt98 (129095630): keratin 98 [K07604]
129095772: keratin, type I cytoskeletal 13-like [K07604]
129096067: keratin, type I cytoskeletal 13-like [K07604]
129096272: keratin, type I cytoskeletal 13-like [K07604]
129096428: keratin, type I cytoskeletal 13-like [K07604]
129096438: keratin, type I cytoskeletal 13-like [K07604]
129096467: keratin, type I cytoskeletal 13-like [K07604]
129098025: keratin, type I cytoskeletal 13-like [K07604]
129098026: keratin, type I cytoskeletal 13-like [K07604]
129098028: keratin, type I cytoskeletal 13-like [K07604]
129098031: keratin, type I cytoskeletal 13-like isoform X1 [K07604]
129098033: keratin, type I cytoskeletal 50 kDa-like [K07604]
129098034: keratin, type I cytoskeletal 13-like isoform X1 [K07604]
129098038: keratin, type I cytoskeletal 13-like [K07604]
129098047: keratin, type I cytoskeletal 13-like [K07604]
129098204: keratin, type I cytoskeletal 13-like [K07604]
129099411: keratin, type I cytoskeletal 18-like isoform X1 [K07604]
krt18a.1 (129099555): keratin, type I cytoskeletal 18 [K07604]
krt1-c5 (129101488): keratin, type 1, gene c5 [K07604]
si:ch211-243g18.2 (129102696): keratin, type I cytoskeletal 18 [K07604]
129105527: keratin, type I cytoskeletal 18-like [K07604]
129111938: keratin, type I cytoskeletal 18-like [K07604]
129099242: LOW QUALITY PROTEIN: keratin, type II cytoskeletal 8-like [K07605]
129099261: intermediate filament protein ON3-like [K07605]
129099269: LOW QUALITY PROTEIN: keratin, type II cytoskeletal 8-like [K07605]
129099362: intermediate filament protein ON3-like [K07605]
si:dkey-222n6.2 (129099519): keratin, type II cytoskeletal 8 [K07605]
129105166: keratin, type II cytoskeletal 8-like [K07605]
129105225: intermediate filament protein ON3-like [K07605]
129105295: intermediate filament protein ON3-like [K07605]
129105300: intermediate filament protein ON3-like [K07605]
129105310: intermediate filament protein ON3-like [K07605]
129105313: intermediate filament protein ON3-like [K07605]
129106437: intermediate filament protein ON3-like [K07605]
129111939: keratin, type II cytoskeletal 8-like [K07605]
129116194: LOW QUALITY PROTEIN: intermediate filament protein ON3-like [K07605]
129116422: intermediate filament protein ON3-like [K07605]
129116444: LOW QUALITY PROTEIN: keratin, type II cytoskeletal 8-like [K07605]
129116651: LOW QUALITY PROTEIN: intermediate filament protein ON3-like [K07605]
vimr2 (129090059): desmin [K07606]
129110820: vimentin A2-like [K07606]
desma (129104263): desmin [K07610]
desmb (129111516): desmin [K07610]
zgc:55558 (129097851): GTPase KRas [K07827]
kras (129107733): GTPase KRas isoform X1 [K07827]
rras (129098557): ras-related protein R-Ras isoform X1 [K07830]
rras2 (129100995): ras-related protein R-Ras2 [K07830]
mrasa (129104347): Ras-related protein M-Ras [K07831]
rac2 (129095456): ras-related C3 botulinum toxin substrate 2 [K07860]
rac3b (129093091): ras-related C3 botulinum toxin substrate 3b [K07861]
lats2 (129104358): LOW QUALITY PROTEIN: serine/threonine-protein kinase LATS2 [K08791; EC 2.7.11.1]
lats1 (129107227): serine/threonine-protein kinase LATS1 isoform X1 [K08791; EC 2.7.11.1]
csnk1a1 (129090602): casein kinase I isoform X1 [K08957; EC 2.7.11.1]
tead3a (129099451): transcriptional enhancer factor TEF-5 [K09448]
tead1b (129103430): transcriptional enhancer factor TEF-1 isoform X1 [K09448]
tead3b (129105487): TEA domain family member 3 b isoform X1 [K09448]
tead1a (129107739): transcriptional enhancer factor TEF-1a [K09448]
129107988: transcriptional enhancer factor TEF-3-like [K09448]
jupa (129095813): junction plakoglobin a [K10056]
129097888: junction plakoglobin-like [K10056]
myo1d (129091071): unconventional myosin-Id [K10356]
129092126: unconventional myosin-Ic-like isoform X1 [K10356]
myo1f (129094787): unconventional myosin-If [K10356]
myo1g (129097244): unconventional myosin-Ig [K10356]
myo1ha (129100823): unconventional myosin-Ih [K10356]
myo1hb (129101974): unconventional myosin-Ih [K10356]
myo1ea (129103586): unconventional myosin-Ie isoform X1 [K10356]
myo1b (129104210): unconventional myosin-Ib isoform X1 [K10356]
myo1eb (129109046): myosin IEb [K10356]
myo1ca (129113074): unconventional myosin-Ic isoform X1 [K10356]
myo7aa (129097687): myosin VIIAa [K10359]
myo7ab (129113102): unconventional myosin-VIIa [K10359]
129103710: formin 1 [K10367]
fmn1 (129107595): formin 1 [K10367]
129111946: LOW QUALITY PROTEIN: desmoplakin-A-like [K10381]
pkp1a (129099293): plakophilin 1 [K10387]
pkp1b (129106298): plakophilin 1 [K10387]
pkp2 (129112527): plakophilin 2 [K12642]
erbin (129102084): erbb2-interacting protein [K12796]
129091850: protein phosphatase 1 regulatory subunit 1B [K15494]
ppp1r1b (129098461): protein phosphatase 1 regulatory subunit 1B [K15494]
129097146: 14-3-3 protein beta\/alpha-B-like [K16197]
129100427: 14-3-3 protein beta\/alpha-1 [K16197]
129103253: 14-3-3-like protein [K16197]
ywhaba (129105271): 14-3-3 protein beta\/alpha-A [K16197]
129109096: 14-3-3 protein zeta-like [K16197]
ywhag2 (129094496): 14-3-3 protein gamma-B [K16198]
ywhag1 (129113361): 14-3-3 protein gamma-1 [K16198]
129090508: protocadherin gamma-C5-like [K16497]
pcdh11 (129090238): protocadherin delta 1 [K16498]
pcdh20l (129090257): protocadherin delta 1 [K16498]
129090604: protocadherin delta 1 [K16498]
pcdh7b (129093679): protocadherin delta 1 [K16498]
pcdh7a (129095631): protocadherin delta 1 [K16498]
129106361: protocadherin delta 1 [K16498]
pcdh20 (129108607): protocadherin delta 1 [K16498]
pcdh1a (129113993): protocadherin delta 1 [K16498]
129088863: protocadherin 12/17/18, delta 2 [K16499]
si:ch73-233f7.1 (129089731): protocadherin 12/17/18, delta 2 [K16499]
pcdh19 (129089879): protocadherin 12/17/18, delta 2 [K16499, K28837]
pcdh18b (129090038): protocadherin 12/17/18, delta 2 [K16499]
pcdh10b (129090312): protocadherin 12/17/18, delta 2 [K16499]
pcdh12 (129090605): protocadherin 12/17/18, delta 2 [K16499]
pcdh18a (129095782): protocadherin 12/17/18, delta 2 [K16499]
pcdh10a (129096252): protocadherin 12/17/18, delta 2 [K16499]
pcdh17 (129102215): protocadherin 12/17/18, delta 2 [K16499]
129104804: protocadherin 12/17/18, delta 2 [K16499]
pcdh8.2 (129105081): protocadherin 12/17/18, delta 2 [K16499]
pcdh8.1 (129105085): protocadherin 12/17/18, delta 2 [K16499]
129113489: protocadherin 12/17/18, delta 2 [K16499]
129092135: protocadherin-15-like [K16500]
fat2 (129089798): protocadherin Fat 1/3 [K16506]
fat3a (129093842): protocadherin Fat 3a isoform X1 [K16506]
fat1a (129095240): protocadherin Fat 1a [K16506]
129113882: LOW QUALITY PROTEIN: protocadherin Fat 3 [K16506]
129093794: protocadherin-16/23 [K16507]
dchs2 (129095350): protocadherin-16/23 [K16507]
dchs1b (129113558): protocadherin-16/23 [K16507]
129090483: uncharacterized protein LOC129090483 [K16669]
ajuba (129093789): LIM domain-containing protein ajuba [K16682]
wtip (129099865): LOW QUALITY PROTEIN: Wilms tumor protein 1-interacting protein homolog [K16682]
limd1a (129110221): Wilms tumor protein 1-interacting protein [K16682]
nf2a (129100774): merlin [K16684]
nf2b (129113116): merlin [K16684]
wwc1 (129113392): protein KIBRA [K16685]
sav1 (129103176): scaffold protein salvador [K16686]
yap1 (129089486): transcriptional coactivator YAP1 [K16687]
129113852: transcriptional coactivator YAP1 [K16687]
129092117: actin-related protein 2-A [K17260]
zgc:101810 (129093907): actin-related protein 2 [K17260]
actr2a (129096287): actin-related protein 2-A [K17260]
rock2a (129103071): rho-associated protein kinase 2 isoform X1 [K17388; EC 2.7.11.39]
129106890: rho-associated protein kinase 2-like isoform X1 [K17388; EC 2.7.11.39]
129104634: actin-related protein 3-like [K18584]
129111696: actin-related protein 3 [K18584]
shoc2 (129095634): leucine-rich repeat protein SHOC2 [K19613]
ankrd6a (129103745): ankyrin repeat domain-containing protein 6 [K21435]
ankrd6b (129106784): ankyrin repeat domain-containing protein 6 [K21435]
ush1c (129108585): harmonin [K21877]
129091634: Usher syndrome type-1G protein [K21878]
ush1ga (129098907): Usher syndrome type-1G protein [K21878]
tmc5 (129095229): transmembrane channel-like protein 5 [K21988]
tmc6b (129095708): transmembrane channel-like protein 6b [K21988]
tmc8 (129095881): transmembrane channel-like protein 7 [K21988]
tmc6a (129098179): transmembrane channel-like protein 6 isoform X1 [K21988]
129098931: LOW QUALITY PROTEIN: transmembrane channel-like protein 3 [K21988]
tmc1 (129100663): transmembrane channel-like protein 1 [K21988]
tmc2b (129100664): transmembrane channel-like protein 2-B [K21988]
tmc2a (129102825): transmembrane channel-like protein 2-A [K21988]
tmc4 (129109437): transmembrane channel-like protein 7 [K21988]
cdh26.2 (129099505): cadherin 26 [K22658]
cdh26.1 (129099507): cadherin 26 [K22658]
cdh27 (129106010): cadherin 26 [K22658]
lima1a (129099697): LIM domain and actin-binding protein 1 [K23026]
129105605: LIM domain and actin-binding protein 1 [K23026]
evla (129103456): Ena/VASP-like protein [K23487]
evlb (129107389): Ena/VASP-like protein [K23487]
ctnnd2b (129094154): catenin delta-2 [K23491]
ctnnd2a (129110441): catenin delta-2 [K23491]
129104931: calcium and integrin-binding protein 2 [K23837]
cib2 (129108842): calcium and integrin-binding protein 2 [K23837]
lhfpl4b (129093711): LHFPL tetraspan subfamily member 3 protein [K23893]
129094712: LHFPL tetraspan subfamily member 6 protein [K23893]
lhfpl5b (129099804): LHFPL tetraspan subfamily member 5b [K23893]
129100296: LHFPL tetraspan subfamily member 4 protein-like [K23893]
129101487: LHFPL tetraspan subfamily member 2a protein-like [K23893]
lhfpl2a (129102601): LHFPL tetraspan subfamily member 2a protein [K23893]
lhfpl4a (129105238): LHFPL tetraspan subfamily member 4 protein [K23893]
lhfpl5a (129105920): LHFPL tetraspan subfamily member 5 protein [K23893]
129107972: LHFPL tetraspan subfamily member 3 protein-like [K23893]
129112833: LHFPL tetraspan subfamily member 3 protein-like [K23893]
tmie (129088763): transmembrane inner ear expressed protein [K23907]
129114846: plakophilin-3-like [K28841]

The pathway described above: Cadherin signaling - Anoplopoma fimbria (sablefish)
KEGG pathway afb04519
